A KEGG organism pathway
Organism: Virgibacillus halodenitrificans (Prokaryotes > Bacteria > Bacilli > Virgibacillus)
Genes are placed on KEGG's reference pathway by orthology. The organism may not use every step.

## Genes
  BME96_16395: undecaprenyl-phosphate alpha-N-acetylglucosaminyl 1-phosphate transferase [K02851; EC 2.7.8.33, 2.7.8.35]
  BME96_16525: undecaprenyl-phosphate alpha-N-acetylglucosaminyl 1-phosphate transferase [K02851; EC 2.7.8.33, 2.7.8.35]

Name of this pathway: O-Antigen repeat unit biosynthesis - Virgibacillus halodenitrificans
KEGG pathway vhl00542
Class: Metabolism > Glycan biosynthesis and metabolism
